Galactose metabolism in Pleomassaria siparia CBS 279.74

Class: Carbohydrate metabolism. Proteins placed by automatic annotation (unreviewed entries).

Member: galactokinase (EC 2.7.1.6). Genes: K504DRAFT_212304 (A0A6G1KK73)
  alpha-D-galactose + ATP = alpha-D-galactose 1-phosphate + ADP + H(+) [RHEA:13553]
Member: UDP-glucose--hexose-1-phosphate uridylyltransferase (EC 2.7.7.12). Genes: K504DRAFT_531072 (A0A6G1KNL9)
  alpha-D-galactose 1-phosphate + UDP-alpha-D-glucose = alpha-D-glucose 1-phosphate + UDP-alpha-D-galactose [RHEA:13989]
Member: UDP-glucose 4-epimerase (EC 5.1.3.2). Genes: K504DRAFT_408144 (A0A6G1K7Z1)
  UDP-alpha-D-glucose = UDP-alpha-D-galactose [RHEA:22168]
